Riboflavin/FAD biosynthesis in Sulfurospirillum barnesii SES-3

Genome GCF_000265295.1 (Campylobacterota); 7 of 12 orthologous groups present.

- ribA, GTP cyclohydrolase II (COG0807; EC 3.5.4.25): SULBA_RS02120 (WP_014768623.1, 187 aa), SULBA_RS04865 (WP_014769158.1, 340 aa)
- RibD1, Diaminohydroxyphosphoribosylaminopyrimidine deaminase (COG0117; EC 3.5.4.26): SULBA_RS01335 (WP_014768478.1, 335 aa)
- RibD2, 5-amino-6-(5-phosphoribosylamino)uracil reductase (COG1985; EC 1.1.1.193): SULBA_RS01335 (WP_014768478.1, 335 aa)
- RibB, 3,4-dihydroxy-2-butanone 4-phosphate synthase (COG0108; EC 4.1.99.12): SULBA_RS01510 (WP_014768510.1, 214 aa), SULBA_RS04865 (WP_014769158.1, 340 aa)
- RibE, 6,7-dimethyl-8-ribityllumazine synthase (COG0054; EC 2.5.1.78): SULBA_RS09065 (WP_014769989.1, 154 aa)
- RibC, Riboflavin synthase (COG0307; EC 2.5.1.9): SULBA_RS09485 (WP_014770075.1, 202 aa)
- RibF1, FAD synthase (COG0196; EC 2.7.7.2): SULBA_RS07085 (WP_014769597.1, 293 aa)
Not found in this genome: gch3 (COG2429), ArfB (COG1402), RibCA (COG1731), RifK (COG1339), RibL (COG0615)
